A KEGG organism pathway
Organism: Enterobacter cloacae ECNIH5 (Prokaryotes > Bacteria > Enterobacteria > Enterobacter)
Genes are placed on KEGG's reference pathway by orthology. The organism may not use every step.

Reactions
* Formaldehyde => Formate. Formaldehyde + NAD+ + H2O <=> Formate + NADH + H+ (R00604, EC 1.2.1.46). Catalysed by glutathione-independent formaldehyde dehydrogenase: ECNIH5_18360.
* trans-3-Chloro-2-propene-1-ol => trans-3-Chloroallyl aldehyde. trans-3-Chloro-2-propene-1-ol + NAD+ <=> trans-3-Chloroallyl aldehyde + NADH + H+ (R05233, EC 1.1.1.1). Catalysed by alcohol dehydrogenase: ECNIH5_21630; S-(hydroxymethyl)glutathione dehydrogenase / alcohol dehydrogenase: ECNIH5_11440, ECNIH5_18320; acetaldehyde dehydrogenase / alcohol dehydrogenase: ECNIH5_11930; alcohol dehydrogenase, propanol-preferring: adhP (ECNIH5_10835).
* cis-3-Chloro-2-propene-1-ol => cis-3-Chloroallyl aldehyde. cis-3-Chloro-2-propene-1-ol + NAD+ <=> cis-3-Chloroallyl aldehyde + NADH + H+ (R05234, EC 1.1.1.1). Catalysed by alcohol dehydrogenase: ECNIH5_21630; S-(hydroxymethyl)glutathione dehydrogenase / alcohol dehydrogenase: ECNIH5_11440, ECNIH5_18320; acetaldehyde dehydrogenase / alcohol dehydrogenase: ECNIH5_11930; alcohol dehydrogenase, propanol-preferring: adhP.

The pathway described above: Chloroalkane and chloroalkene degradation - Enterobacter cloacae ECNIH5
KEGG pathway ecli00625
Class: Metabolism > Xenobiotics biodegradation and metabolism
